MapMan bin: RNA biosynthesis > RNA polymerase III-dependent transcription > TFIIIc transcription factor complex > promotor-binding component TFC3
Species: Oryza sativa Kitaake
Database: MapMan bin assignment (PLAZA 5.0)
Identifier: 15.4.4.3
Parent bin: RNA biosynthesis > RNA polymerase III-dependent transcription > TFIIIc transcription factor complex

Genes assigned to this bin (7):
- OsKitaake02g142400
- OsKitaake02g142500
- OsKitaake02g142600
- OsKitaake02g142650
- OsKitaake02g258500
- OsKitaake05g268900
- OsKitaake05g269000
